KBase model GCF_000814825.1: genome-scale metabolic model of Berryella intestinalis

The model has 910 reactions, 888 metabolites and 473 genes. Metabolites by compartment: cytosol 822, extracellular space 66.
The model file names no subsystems; reactions are grouped by the subsystem or pathway that their identifiers have in BiGG, VMH, KEGG or MetaCyc, so a group may be only a fragment of its pathway.

Subsystems (reactions, genes):
- Reactions with no subsystem: 196, 144
- Glycerophospholipid metabolism: 91, 11
- Exchange and demand reactions: 67, 0
- Transport: 47, 31
- Porphyrin and chlorophyll metabolism: 34, 21
- Purine metabolism: 33, 25
- Pyrimidine metabolism: 27, 21
- Fatty acid biosynthesis: 21, 12
- Lipopolysaccharide biosynthesis: 18, 0
- Phenylalanine, tyrosine and tryptophan biosynthesis: 17, 10
- Folate biosynthesis: 14, 8
- Cysteine and methionine metabolism: 14, 11
- Oxidative Phosphorylation: 14, 24
- Arginine and proline metabolism: 14, 13
- Transport, Inner Membrane: 13, 11
- Terpenoid backbone biosynthesis: 12, 7
- Glycine, serine and threonine metabolism: 12, 11
- Amino sugar and nucleotide sugar metabolism: 12, 11
- Pantothenate and CoA biosynthesis: 11, 7
- Fatty acid elongation: 11, 3
- Glycolysis / Gluconeogenesis: 11, 11
- Ubiquinone and other terpenoid-quinone biosynthesis: 11, 2
- Histidine metabolism: 10, 9
- Lipopolysaccharide Biosynthesis / Recycling: 10, 0
- Riboflavin metabolism: 9, 1
- Inorganic Ion Transport and Metabolism: 8, 17
- One carbon pool by folate: 8, 5
- Valine, leucine and isoleucine biosynthesis: 8, 6
- Nicotinate and nicotinamide metabolism: 8, 5
- Peptidoglycan biosynthesis: 7, 4
- Thiamine metabolism: 7, 5
- Lysine biosynthesis: 7, 4
- Pyruvate metabolism: 7, 5
- Vitamin B6 metabolism: 6, 5
- Alanine, aspartate and glutamate metabolism: 6, 8
- Valine, leucine and isoleucine degradation: 6, 4
- Citrate cycle (TCA cycle): 6, 4
- Cofactor and Prosthetic Group Biosynthesis: 5, 4
- Fatty Acid Degradation: 5, 4
- Pentose phosphate pathway: 5, 6
- Streptomycin biosynthesis: 4, 1
- beta-Alanine metabolism: 4, 2
- Glyoxylate and dicarboxylate metabolism: 3, 10
- D-Alanine metabolism: 3, 2
- D-Glutamine and D-glutamate metabolism: 3, 3
- Glutathione metabolism: 3, 4
- Transport, extracellular: 2, 2
- Taurine and hypotaurine metabolism: 2, 2
- Methane metabolism: 2, 2
- superpathway of chorismate metabolism: 2, 1
- Lysine degradation: 2, 2
- Galactose metabolism: 2, 3
- Citric Acid Cycle: 2, 13
- Propanoate metabolism: 2, 2
- Lipids: 2, 1
- Butanoate metabolism: 2, 5
- adenosylcobalamin biosynthesis II (aerobic): 2, 1
- Nitrogen metabolism: 2, 1
- aerobic respiration I (cytochrome c): 2, 14
- Glycerolipid metabolism: 2, 3
- Carbon fixation in photosynthetic organisms: 2, 2
- long-chain fatty acid activation: 2, 3
- Lipid A-core biosynthesis (E. coli K-12): 2, 0
- S-adenosyl-L-methionine cycle I: 1, 1
- (aminomethyl)phosphonate degradation: 1, 1
- Cysteine Metabolism: 1, 1
- Transport, Vacuolar: 1, 0
- Purine and Pyrimidine Biosynthesis: 1, 2
- superpathway of phospholipid biosynthesis I (bacteria): 1, 2
- Peptidoglycan Metabolism: 1, 1
- Pentose and glucuronate interconversions: 1, 1
- rubber biosynthesis: 1, 1
- ATP biosynthesis: 1, 3
- Selenocompound metabolism: 1, 1
- pyruvate fermentation to hexanol (engineered): 1, 1
- Methionine and cysteine metabolism: 1, 1
- Carbon fixation pathways in prokaryotes: 1, 13
- Channel-type facilitator: 1, 3
- Nucleotide Metabolism: 1, 1
- Aminobenzoate degradation: 1, 1
- superpathway of histidine, purine, and pyrimidine biosynthesis: 1, 2
- Fructose and mannose metabolism: 1, 1
- Fatty acid activation: 1, 3
- Phenylalanine metabolism: 1, 2
- Valine, leucine, and isoleucine metabolism: 1, 0
- superpathway of (Kdo)2-lipid A biosynthesis: 1, 0
- L-leucine degradation I: 1, 0
- Toluene degradation: 1, 0
- Teichoic acid biosynthesis: 1, 0
- L-lysine biosynthesis I: 1, 0
- L-isoleucine degradation I: 1, 0

Biomass reaction GramNegativeBiomass auto biomass: 35.5403 H2O + 40.1102 ATP + 0.00309647 NAD + 0.00309647 NADP + 0.00309647 CoA + 0.00309647 FAD + 0.00309647 Pyridoxal phosphate + 0.00309647 S-Adenosyl-L-methionine + 0.219088 L-Glutamate + 0.00309647 Heme + 0.00309647 Mn2+ + 0.50987 Glycine + 0.00309647 Zn2+ + 0.427934 L-Alanine + 0.135407 GTP + 0.285438 L-Lysine + 0.200831 L-Aspartate + 0.00309647 GSH + 0.00309647 Sulfate + 0.246697 L-Arginine + 0.0841036 CTP + 0.219088 L-Glutamine + 0.179456 L-Serine + 0.00309647 TPP + 0.00309647 Cu2+ + 0.127801 L-Methionine + 0.0908319 UTP + 0.00309647 Ca2+ + 0.0472019 L-Tryptophan + 0.154519 L-Phenylalanine + 0.120677 L-Tyrosine + 0.0761465 L-Cysteine + 0.00309647 Tetrahydrofolate + 0.00309647 Cl- + 0.375389 L-Leucine + 0.0116614 dATP + 0.00309647 Putrescine + 0.0792636 L-Histidine + 0.184355 L-Proline + 0.200831 L-Asparagine + 0.00309647 Co2+ + 0.352233 L-Valine + 0.211073 L-Threonine + 0.00309647 Calomide + 0.00309647 10-Formyltetrahydrofolate + 0.00309647 K+ + 0.00309647 Riboflavin + 0.0203754 dGTP + 0.00309647 Mg + 0.00309647 Spermidine + 0.241799 L-Isoleucine + 0.00309647 5-Methyltetrahydrofolate + 0.0203754 dCTP + 0.0116614 TTP + 0.00309647 Siroheme + 0.0250106 Bactoprenyl diphosphate + 0.00309647 Fe2+ + 0.00309647 fe3 + 0.00309647 ACP + 0.00309647 2-Demethylmenaquinone 8 + 0.0250106 core oligosaccharide lipid A + 0.00309647 Menaquinone 8 + 0.010648 phosphatidylethanolamine dioctadecanoyl + 0.010648 Phosphatidylglycerol dioctadecanoyl + 0.00309647 Ubiquinone-8 + 0.0250106 Peptidoglycan polymer (n subunits) + 0.010648 Diisoheptadecanoylphosphatidylethanolamine + 0.010648 Dianteisoheptadecanoylphosphatidylethanolamine + 0.010648 Diisoheptadecanoylphosphatidylglycerol + 0.010648 Dianteisoheptadecanoylphosphatidylglycerol + 0.010648 Stearoylcardiolipin (B. subtilis) + 0.010648 Isoheptadecanoylcardiolipin (B. subtilis) + 0.010648 Anteisoheptadecanoylcardiolipin (B. subtilis) + Protein biosynthesis + DNA replication + RNA transcription => 40 ADP + 39.9969 Phosphate + 0.484592 PPi + 40 H+ + 0.00309647 Dimethylbenzimidazole + 0.00309647 Cobinamide + Biomass + 0.00309647 apo-ACP + 0.0250106 Peptidoglycan polymer (n-1 subunits)